Secondary Metabolites: Valine and L-Leucine Biosynthesis from Pyruvate (SMP0121331, PW122639)

Organism: Pseudomonas aeruginosa
Category: Metabolite Pathway / Metabolic
Propagated by homology from SMP0000994

Description:
The biosynthesis of Valine and L-leucine from pyruvic acid starts with pyruvic acid interacting with a hydrogen ion through a acetolactate synthase / acetohydroxybutanoate synthase resulting in a release of a carbon dioxide, a (S)-2-acetolactate. The latter compound then interacts with a hydrogen ion through a NADPH-driven acetohydroxy acid isomeroreductase resulting in the release of a NADP, a (R) 2,3-dihydroxy-3-methylvalerate. The latter compound is then dehydrated by a dihydroxy acid dehydratase resulting in the release of a water molecule an 3-methyl-2-oxovaleric acid. The 3-methyl-2-oxovaleric acid can produce an L-valine by interacting with a L-glutamic acid through a Valine Transaminase resulting in the release of a Oxoglutaric acid and a L-valine. The 3-methyl-2-oxovaleric acid then interacts with an acetyl-CoA and a water molecule through a 2-isopropylmalate synthase resulting in the release of a hydrogen ion, a Coenzyme A and a 2-Isopropylmalic acid. The isopropylimalic acid is then hydrated by interacting with a isopropylmalate isomerase resulting in a 3-isopropylmalate. This compound then interacts with an NAD driven 3-isopropylmalate dehydrogenase resulting in a NADH, a hydrogen ion and a 2-isopropyl-3-oxosuccinate. The latter compound then interacts with hydrogen ion spontaneously resulting in a carbon dioxide and a ketoleucine. The ketoleucine then interacts with a L-glutamic acid through a branched-chain amino-acid aminotransferase resulting in the oxoglutaric acid and L-leucine.

Reactions and transport:
1. (R)-2,3-Dihydroxy-isovalerate + Hydrogen Ion + NADPH => (R) 2,3-Dihydroxy-3-methylvalerate + NADP; catalyst: acetohydroxy acid isomeroreductase (ilvC); EC 1.1.1.86
2. (R) 2,3-Dihydroxy-3-methylvalerate => Water + 3-Methyl-2-oxovaleric acid; catalyst: dihydroxy acid dehydratase (ilvD)
3. L-Glutamic acid + 3-Methyl-2-oxovaleric acid => L-Valine + Oxoglutaric acid; catalyst: Valine Transaminase
4. Water + 3-Methyl-2-oxovaleric acid + Acetyl-CoA => Coenzyme A + Hydrogen Ion + 2-Isopropylmalic acid; EC 2.3.3.13
5. 2-Isopropylmalic acid => Water + Isopropylmaleate; catalyst: isopropylmalate isomerase (leuD, leuC); EC 4.2.1.33
6. Water + Isopropylmaleate => 3-Isopropylmalate; catalyst: isopropylmalate isomerase (leuD, leuC)
7. 3-Isopropylmalate + NAD => NADH + Hydrogen Ion + 2-Isopropyl-3-oxosuccinate; catalyst: 3-isopropylmalate dehydrogenase; EC 1.1.1.83
8. Hydrogen Ion + 2-Isopropyl-3-oxosuccinate => Carbon dioxide + Ketoleucine; spontaneous
9. L-Glutamic acid + Ketoleucine => Oxoglutaric acid + L-Leucine; catalyst: branched-chain amino-acid aminotransferase; EC 2.6.1.42
10. Hydrogen Ion + 2 Pyruvic acid => Carbon dioxide + (S)-2-Acetolactate; catalyst: acetolactate synthase / acetohydroxybutanoate synthase; EC 2.2.1.6
11. (S)-2-Acetolactate <=> 3-Hydroxy-3-methyl-2-oxobutanoic acid; catalyst: acetohydroxy acid isomeroreductase (ilvC); EC 1.1.1.86

Linked pathways:
Glycolysis and Pyruvate Dehydrogenase (SMP0000807) via Pyruvic acid

Proteins:
Ketol-acid reductoisomerase (NADP(+)) (ilvC, B7V1A6); 3-isopropylmalate dehydratase small subunit (leuD, Q02PT3); Dihydroxy-acid dehydratase (ilvD, A6UYF6); 3-isopropylmalate dehydratase large subunit (leuC, A6V2V3)

Metabolites:
(R) 2,3-Dihydroxy-3-methylvalerate; (R)-2,3-Dihydroxy-isovalerate; (S)-2-Acetolactate; 2-Isopropyl-3-oxosuccinate; 2-Isopropylmalic acid; 3-Hydroxy-3-methyl-2-oxobutanoic acid; 3-Isopropylmalate; 3-Methyl-2-oxovaleric acid; Acetyl-CoA; Carbon dioxide; Coenzyme A; Hydrogen Ion; Isopropylmaleate; Ketoleucine; L-Glutamic acid; L-Leucine; L-Valine; NAD; NADH; NADP; NADPH; Oxoglutaric acid; Pyruvic acid; Water

References:
PMID 10984043, PMID 17416670, PMID 9108278